EMBL GEMs Afipia broomeae ATCC 49717: Amino Acid Metabolism
Organism: Afipia broomeae ATCC 49717
6 reactions and 4 genes.
The model file names no subsystems; reactions are grouped by the subsystem or pathway that their identifiers have in BiGG, VMH, KEGG or MetaCyc, so a group may be only a fragment of its pathway.

- Acetyl-CoA + H2O + Pyruvate => Coenzyme A + H+ + Citramalate in the cytosol. Citramalate synthase, encoded by WP_006020029.1.
- Citramalate <=> H2O + Citraconate in the cytosol. Citramalate dehydratase, no gene assigned.
- H2O + Citraconate <=> D-erythro-3-Methylmalate in the cytosol. 3-methylmalate hydratase (EC 4.2.1.35), no gene assigned.
- Nicotinamide adenine dinucleotide + D-erythro-3-Methylmalate => H+ + Nicotinamide adenine dinucleotide - reduced + 2-methyl-3-oxosuccinate in the cytosol. 3-methylmalate dehydrogenase (EC 1.1.1), encoded by WP_006023466.1.
- H+ + 2-methyl-3-oxosuccinate => 2-Oxobutanoate + CO2 in the cytosol. 2-methyl-3-oxosuccinate decarboxylation (EC 4.1.1.3), spontaneous (no gene).
- N2-Acetyl-L-ornithine + L-Glutamate <=> N-Acetyl-L-glutamate + Ornithine in the cytosol. Ornithine transacetylase (EC 2.3.1.35), encoded by WP_006019776.1 or WP_006022437.1.